# Glycerolipid metabolism - Brachybacterium faecium
KEGG pathway bfa00561
Organism: Brachybacterium faecium (Prokaryotes > Bacteria > Actinomycetota > Brachybacterium)
The steps and any description are KEGG's general ones. This genome's genes are matched to them by orthology.
Class: Metabolism > Lipid metabolism

[Reactions]
1-Acyl-sn-glycerol 3-phosphate => Phosphatidate. Phosphatidate + CoA <=> 1-Acyl-sn-glycerol 3-phosphate + Acyl-CoA (R02241, EC 2.3.1.51). Catalysed by 1-acyl-sn-glycerol-3-phosphate acyltransferase: Bfae_24950, Bfae_14270, Bfae_27120, Bfae_18520.
UDP-glucose => UDP-6-sulfoquinovose. UDP-glucose + Sulfite <=> UDP-6-sulfoquinovose + H2O (R05775, EC 3.13.1.1). Catalysed by UDP-sulfoquinovose synthase: Bfae_26880.
sn-Glycerol 3-phosphate => Glycerol. sn-Glycerol 3-phosphate + H2O <=> Glycerol + Orthophosphate (R00841, EC 3.1.3.21). Catalysed by glycerol-1-phosphatase: Bfae_13640.
Glycerol => sn-Glycerol 3-phosphate. ATP + Glycerol <=> ADP + sn-Glycerol 3-phosphate (R00847, EC 2.7.1.30). Catalysed by glycerol kinase: Bfae_29920.
1,2-Diacyl-sn-glycerol => Phosphatidate. ATP + 1,2-Diacyl-sn-glycerol <=> ADP + Phosphatidate (R02240, EC 2.7.1.107). Catalysed by diacylglycerol kinase (ATP): Bfae_16010.
Digalactosyl-diacylglycerol => 1,2-Diacyl-3-beta-D-galactosyl-sn-glycerol. Digalactosyl-diacylglycerol + H2O <=> 1,2-Diacyl-3-beta-D-galactosyl-sn-glycerol + D-Galactose (R04470, EC 3.2.1.22). Catalysed by alpha-galactosidase: Bfae_05010; alpha-galactosidase: Bfae_07480, Bfae_29570.
1,2-Diacyl-sn-glycerol => 1,2-Diacyl-3-alpha-D-glucosyl-sn-glycerol. UDP-glucose + 1,2-Diacyl-sn-glycerol <=> UDP + 1,2-Diacyl-3-alpha-D-glucosyl-sn-glycerol (R10850, EC 2.4.1.337). Catalysed by 1,2-diacylglycerol 3-alpha-glucosyltransferase: Bfae_12220.
1,2-Diacyl-3-alpha-D-glucosyl-sn-glycerol => alpha-Kojibiosyldiacylglycerol. UDP-glucose + 1,2-Diacyl-3-alpha-D-glucosyl-sn-glycerol <=> UDP + alpha-Kojibiosyldiacylglycerol (R05164, EC 2.4.1.208). Catalysed by 1,2-diacylglycerol-3-alpha-glucose alpha-1,2-glucosyltransferase: Bfae_12200.
Glycerone => Glycerone phosphate. Phosphoenolpyruvate + Glycerone <=> Pyruvate + Glycerone phosphate (R01012, EC 2.7.1.121). Catalysed by phosphoenolpyruvate---glycerone phosphotransferase subunit DhaK: Bfae_01180; phosphoenolpyruvate---glycerone phosphotransferase subunit DhaL: Bfae_01190.
D-Glyceraldehyde <=> D-Glycerate. D-Glyceraldehyde + NAD+ + H2O <=> D-Glycerate + NADH + H+ (R01752, EC 1.2.1.3). Catalysed by aldehyde dehydrogenase (NAD+): Bfae_02560.
D-Glycerate => 2-Phospho-D-glycerate. D-Glycerate + ATP <=> 2-Phospho-D-glycerate + ADP (R08572, EC 2.7.1.165). Catalysed by glycerate 2-kinase: Bfae_08140, Bfae_20350.
Glycerol <=> D-Glyceraldehyde. Glycerol + NADP+ <=> D-Glyceraldehyde + NADPH + H+ (R01041, EC 1.1.1.2). Catalysed by alcohol dehydrogenase (NADP+): Bfae_18470.

[Compounds on the reference map, across all species]
UDP-glucose; Acyl-CoA; sn-Glycerol 3-phosphate; D-Glucose 1-phosphate; Glycerone phosphate; Glycerol; Fatty acid; Acyl-[acyl-carrier protein]; Glycerone; 3-Phospho-D-glycerate; D-Glycerate; Phosphatidate; Triacylglycerol; D-Glyceraldehyde; 2-Phospho-D-glycerate; 1,2-Diacyl-sn-glycerol; 1-Acyl-sn-glycerol 3-phosphate; 3-Hydroxypropanal; 1-Acylglycerol; Acyl phosphate; Propane-1,3-diol; 1,2-Diacyl-3-beta-D-galactosyl-sn-glycerol; 3-D-Glucosyl-1,2-diacylglycerol; 2-Acyl-3-O-(beta-D-galactosyl)-sn-glycerol; 1,2-Diacyl-3-[3-(alpha-D-N-acetylneuraminyl)-beta-D-galactosyl]-sn-glycerol; 3-beta-D-Galactosyl-sn-glycerol; Digalactosyl-diacylglycerol; Acyl1-monogalactosyl-diacylglycerol; Diglucosyldiacylglycerol; Glycerophosphoglycoglycerolipid; Lipoteichoic acid; 1,2-Diacyl-3-alpha-D-glucosyl-sn-glycerol; alpha-Kojibiosyldiacylglycerol; UDP-6-sulfoquinovose; Sulfoquinovosyldiacylglycerol; Glycerophosphoglycoglycerolipid; Lipoteichoic acid; 1,2-Diacyl-3-O-[beta-D-galactosyl-(1->6)-beta-D-galactosyl]-sn-glycerol

[Related pathways]
Glycolysis / Gluconeogenesis; Fatty acid degradation; Glycerophospholipid metabolism
